Pathway: Phosphonate and phosphinate metabolism - Achromobacter ruhlandii SCCH3:ACH 33-1365
KEGG pathway aruh00440
Organism: Achromobacter ruhlandii SCCH3:ACH 33-1365
The steps and any description are KEGG's general ones. This genome's genes are matched to them by orthology.
Only part of this genome's gene assignments is listed here.
Class: Metabolism > Metabolism of other amino acids

## Reactions
Methylphosphonate => alpha-D-Ribose 1-methylphosphonate 5-triphosphate. ATP + Methylphosphonate <=> alpha-D-Ribose 1-methylphosphonate 5-triphosphate + Adenine (R10185, EC 2.7.8.37). Catalysed by alpha-D-ribose 1-methylphosphonate 5-triphosphate synthase subunit PhnH: phnH (AruCF_3931); alpha-D-ribose 1-methylphosphonate 5-triphosphate synthase subunit PhnG: phnG (AruCF_3932).
alpha-D-Ribose 1-methylphosphonate 5-triphosphate => alpha-D-Ribose 1-methylphosphonate 5-phosphate. alpha-D-Ribose 1-methylphosphonate 5-triphosphate + H2O <=> alpha-D-Ribose 1-methylphosphonate 5-phosphate + Diphosphate (R10186, EC 3.6.1.63). Catalysed by alpha-D-ribose 1-methylphosphonate 5-triphosphate diphosphatase: phnM1 (AruCF_3926), phnM2 (AruCF_3934).
